# Protein translocation > mitochondrion > inner mitochondrion membrane TIM22 insertion system > component Tim22

Organism: Lotus japonicus
Source: MapMan bin assignment (PLAZA 5.0)

Genes assigned to this bin (1):
- Lj3g0015200

Identifier: 23.2.4.1
Parent bin: Protein translocation > mitochondrion > inner mitochondrion membrane TIM22 insertion system
